Organism: Physcomitrium patens
Source: MapMan bin assignment (MapMan store resource 542)

Genes assigned to this bin (3):
- pp3c13_20039v3.1
- pp3c2_9570v3.1
- pp3c7_25120v3.1

MapMan bin: Phytohormone action > signalling peptides > NCRP (non-cysteine-rich-peptide) category > PNP-peptide activity > PNP precursor polypeptide
Identifier: 11.10.1.12.1
Parent bin: Phytohormone action > signalling peptides > NCRP (non-cysteine-rich-peptide) category > PNP-peptide activity
